74940 (GEMsforTrophicLevels): Beta oxidation of unsaturated fatty acids (n-7) (mitochondrial)
Organism: Oncorhynchus tshawytscha
17 reactions and 23 genes.

1. Medium-Chain Acyl Coenzyme A Dehydrogenase (HMR_3240), EC 1.3.8.7, 1.3.8.8, 1.3.8.9, 1.3.99.-
   (13Z)-eicosenoyl-CoA + FAD → FADH2 + trans,cis-2,13-eicosadienoyl-CoA  (mitochondria)
   Genes: acadl or ENSOTSG00005004127 or acadvl or acad9 or ENSOTSG00005039816

2. Enoyl Coenzyme A Hydratase (HMR_3241), EC 4.2.1.17
   H2O + trans,cis-2,13-eicosadienoyl-CoA → 3(S)-hydroxy-13-cis-eicosenoyl-CoA  (mitochondria)
   Genes: (LOC112256902 or hadhab) and ehhadh and echs1

3. 3-Hydroxyacyl Coenzyme A Dehydrogenase (HMR_3242), EC 1.1.1.35, 1.1.1.211
   3(S)-hydroxy-13-cis-eicosenoyl-CoA + NAD+ → 3-oxo-13-cis-eicosenoyl-CoA + H+ + NADH  (mitochondria)
   Genes: (LOC112256902 or hadhab) and (ENSOTSG00005019584 or ENSOTSG00005024468) and hsd17b10

4. Acetyl Coenzyme A C-Acyltransferase (HMR_3243), EC 2.3.1.16, 1.1.1.211
   3-oxo-13-cis-eicosenoyl-CoA + CoA → acetyl-CoA + cis-vaccenoyl-CoA  (mitochondria)
   Genes: (LOC112256902 or hadhab) and (acaa2 or LOC112248600) and hadhb

5. Medium-Chain Acyl Coenzyme A Dehydrogenase (HMR_3244), EC 1.3.8.7, 1.3.8.8, 1.3.8.9, 1.3.99.-
   cis-vaccenoyl-CoA + FAD → FADH2 + trans,cis-octadeca-2,11-dienoyl-CoA  (mitochondria)
   Genes: acadl or ENSOTSG00005004127 or acadvl or acad9 or ENSOTSG00005039816

6. Enoyl Coenzyme A Hydratase (HMR_3245), EC 4.2.1.17
   H2O + trans,cis-octadeca-2,11-dienoyl-CoA → (S)-3-hydroxy-11-cis-octadecenoyl-CoA  (mitochondria)
   Genes: (LOC112256902 or hadhab) and ehhadh and echs1

7. 3-Hydroxyacyl Coenzyme A Dehydrogenase (HMR_3246), EC 1.1.1.35, 1.1.1.211
   (S)-3-hydroxy-11-cis-octadecenoyl-CoA + NAD+ → 3-oxo-11-cis-octadecenoyl-CoA + H+ + NADH  (mitochondria)
   Genes: (LOC112256902 or hadhab) and (ENSOTSG00005019584 or ENSOTSG00005024468) and hsd17b10

8. Acetyl Coenzyme A C-Acyltransferase (HMR_3247), EC 2.3.1.16, 1.1.1.211
   3-oxo-11-cis-octadecenoyl-CoA + CoA → acetyl-CoA + palmitoleoyl-CoA  (mitochondria)
   Genes: (LOC112256902 or hadhab) and (acaa2 or LOC112248600) and hadhb

9. HMR_3250, EC 1.3.8.7, 1.3.8.8, 1.3.8.9, 1.3.99.-
   FAD + palmitoleoyl-CoA → FADH2 + trans,cis-hexadeca-2,9-dienoyl-CoA  (mitochondria)
   Genes: acadl or ENSOTSG00005004127 or acadvl or acad9 or ENSOTSG00005039816
   Evidence: PMID 1047780, 8973539, 11135616

10. HMR_3252, EC 4.2.1.17
   H2O + trans,cis-hexadeca-2,9-dienoyl-CoA → (S)-3-hydroxypalmitoleoyl-CoA  (mitochondria)
   Genes: (LOC112256902 or hadhab) and ehhadh and echs1
   Evidence: PMID 9920399, 10407780, 9568246, 7923814

11. HMR_3254, EC 1.1.1.35, 1.1.1.211
   (S)-3-hydroxypalmitoleoyl-CoA + NAD+ → 3-oxopalmitoleoyl-CoA + H+ + NADH  (mitochondria)
   Genes: (LOC112256902 or hadhab) and (ENSOTSG00005019584 or ENSOTSG00005024468) and hsd17b10
   Evidence: PMID 7923814, 8319713, 11427448, 9920399

12. HMR_3256, EC 2.3.1.16, 1.1.1.211
   3-oxopalmitoleoyl-CoA + CoA → (7Z)-tetradecenoyl-CoA + acetyl-CoA  (mitochondria)
   Genes: (LOC112256902 or hadhab) and (acaa2 or LOC112248600) and hadhb
   Evidence: PMID 7923814, 9920399, 9568246

13. HMR_3258, EC 1.3.8.7, 1.3.8.8, 1.3.8.9, 1.3.99.-
   (7Z)-tetradecenoyl-CoA + FAD → FADH2 + trans,cis-myristo-2,7-dienoyl-CoA  (mitochondria)
   Genes: acadl or ENSOTSG00005004127 or acadvl or acad9 or ENSOTSG00005039816
   Evidence: PMID 1047780, 8973539, 11135616

14. HMR_3260, EC 4.2.1.17
   H2O + trans,cis-myristo-2,7-dienoyl-CoA → cis-(3S)-hydroxytetradec-7-enoyl-CoA  (mitochondria)
   Genes: (LOC112256902 or hadhab) and ehhadh and echs1
   Evidence: PMID 9568246, 7923814, 9920399, 10407780

15. HMR_3262, EC 1.1.1.35, 1.1.1.211
   cis-(3S)-hydroxytetradec-7-enoyl-CoA + NAD+ → 3-oxomyrist-7-enoyl-CoA + H+ + NADH  (mitochondria)
   Genes: (LOC112256902 or hadhab) and (ENSOTSG00005019584 or ENSOTSG00005024468) and hsd17b10
   Evidence: PMID 8319713, 11427448, 9920399, 7923814

16. HMR_3264, EC 2.3.1.16, 1.1.1.211
   3-oxomyrist-7-enoyl-CoA + CoA → (5Z)-dodecenoyl-CoA + acetyl-CoA  (mitochondria)
   Genes: (LOC112256902 or hadhab) and (acaa2 or LOC112248600) and hadhb
   Evidence: PMID 9920399, 9568246, 7923814

17. HMR_3272, EC 5.3.3.8, 5.3.3.-
   (2E)-dodecenoyl-CoA ⇌ (5Z)-dodecenoyl-CoA  (mitochondria)
   Genes: LOC112266872 or LOC112265285 or LOC112228024 or ENSOTSG00005018126 or ENSOTSG00005019144 or ENSOTSG00005021033 or ENSOTSG00005021121 or LOC112215615
   Evidence: PMID 8486162